Primary root development

Organism: Setaria viridis
Source: Plant Reactome R-SVI-9030654; GO: primary root development (GO:0080022)

Inferred computationally, by protein orthology, from the curated rice pathway; names of forms and residue numbers follow that pathway's proteins.

Part of: Root structure development

Steps (the source gives no order):

(1) Expression of CINV1
Outputs: LOC117857347
Compartment: cytosol

(2) Expression of DGL1
Outputs: LOC117846588
Compartment: nucleoplasm

(3) Expression of EL5
Outputs: Homologues of EL5
Compartment: plasma membrane
Where:
  Homologues of EL5 = any of LOC117863689, LOC117862663

(4) Expression of ERF2
Outputs: LOC117852020
Compartment: nucleoplasm

(5) Expression of GATB
Outputs: LOC117867072
Compartment: mitochondrial matrix

(6) Expression of GLU3
Outputs: Homologues of GLU3
Compartment: plasma membrane
Where:
  Homologues of GLU3 = any of LOC117865426, LOC117865956

(7) Expression of GNA1
Outputs: LOC117843050
Compartment: cytosol

(8) Expression of MOGS
Outputs: LOC117856578
Compartment: endoplasmic reticulum membrane

(9) Expression of SHB
Outputs: LOC117849960
Compartment: nucleoplasm

(10) Expression of SPR1
Outputs: LOC117855954
Compartment: mitochondrion

(11) Expression of TOP1
Outputs: LOC117860545
Compartment: nucleoplasm

(12) Expression of ORC3
Outputs: LOC117840877
Compartment: nucleoplasm

(13) Proteosomal degradation of IAA13
Inputs: LOC117837414
Compartment: nucleoplasm

(14) Expression of LBD1-8
Outputs: LOC117855755
Compartment: nucleoplasm
Activated by: LOC117840094

(15) Binding of IAA13 to ARF19
LOC117840094 + LOC117837414 → ARF19:IAA13
Compartment: nucleoplasm
Inhibited by: IAA
Where:
  ARF19:IAA13 = complex of LOC117840094, LOC117837414
  IAA = indole-3-acetic acid

Participating genes (17): LOC117837414, LOC117840094, LOC117840877, LOC117843050, LOC117846588, LOC117849960, LOC117852020, LOC117855755, LOC117855954, LOC117856578, LOC117857347, LOC117860545, LOC117862663, LOC117863689, LOC117865426, LOC117865956, LOC117867072